Peptidoglycan recycling in Thermosediminibacter oceani DSM 16646

Class: Cell wall biogenesis. Proteins placed by automatic annotation (unreviewed entries).

Member: anhydro-N-acetylmuramic acid kinase (EC 2.7.1.170). Genes: anmK (Toce_0343, D9S0W0)
  1,6-anhydro-N-acetyl-beta-muramate + ATP + H2O = N-acetyl-D-muramate 6-phosphate + ADP + H(+) [RHEA:24952]
